Chlorella Ohadii GEM (fayazsoleymani/c_ohadii_GEM): botryococcenes and methylated squalene biosynthesis
Organism: Chlorella ohadii
4 reactions and 2 genes.
The model file names no subsystems; reactions are grouped by the subsystem or pathway that their identifiers have in BiGG, VMH, KEGG or MetaCyc, so a group may be only a fragment of its pathway.

- 2 (2E,6E)-farnesyl diphosphate [endoplasmicReticulum] + 1.3188e-05 prot_KAI7840509.1 [0] => presqualene diphosphate [endoplasmicReticulum] + diphosphate [endoplasmicReticulum]. farnesyl-diphosphate:farnesyl-diphosphate farnesyltransferase;squalene synthase;presqualene diphosphate synthase (EC 2.5.1.103), encoded by KAI7843282.1.
- presqualene diphosphate [endoplasmicReticulum] + H+ [endoplasmicReticulum] + NADPH [endoplasmicReticulum] + 4.06604e-05 prot_KAI7840714.1 [0] => squalene [endoplasmicReticulum] + NADP+ [endoplasmicReticulum] + diphosphate [endoplasmicReticulum]. squalene synthase;Botryococcus squalene synthase (EC 1.3.1.96), encoded by KAI7843282.1.
- squalene [endoplasmicReticulum] + S-adenosyl-L-methionine [endoplasmicReticulum] + 0.000552626 prot_KAI7840072.1 [0] => 3-methyl-1,2-didehydro-2,3-dihydrosqualene [endoplasmicReticulum] + H+ [endoplasmicReticulum] + S-adenosyl-L-homocysteine [endoplasmicReticulum]. triterpene methyltransferase, encoded by KAI7841432.1.
- 3-methyl-1,2-didehydro-2,3-dihydrosqualene [endoplasmicReticulum] + S-adenosyl-L-methionine [endoplasmicReticulum] + 0.000569324 prot_KAI7842175.1 [0] => 3,22-dimethyl-1,2,23,24-tetradehydro-2,3,22,23-tetrahydrosqualene [endoplasmicReticulum] + H+ [endoplasmicReticulum] + S-adenosyl-L-homocysteine [endoplasmicReticulum]. triterpene methyltransferase, encoded by KAI7841432.1.

Genes: KAI7841432.1, KAI7843282.1